Organism: Micromonospora marina. Proteins placed by automatic annotation (unreviewed entries).

Member: UDP-N-acetylglucosamine diphosphorylase (EC 2.7.7.23); glucosamine-1-phosphate N-acetyltransferase (EC 2.3.1.157). Genes: glmU (GA0070215_12322, A0A1C5A1X9)
  N-acetyl-alpha-D-glucosamine 1-phosphate + UTP + H(+) = UDP-N-acetyl-alpha-D-glucosamine + diphosphate [RHEA:13509]
  alpha-D-glucosamine 1-phosphate + acetyl-CoA = N-acetyl-alpha-D-glucosamine 1-phosphate + CoA + H(+) [RHEA:13725]

Pathway: LPS lipid A biosynthesis (bacterial outer membrane biogenesis) in Micromonospora marina.
